# Chromatin organisation > nucleosome remodeling > SWR1 chromatin remodeling complex > helicase component RVB

Organism: Beta vulgaris
Source: MapMan bin assignment (PLAZA 5.0)

Genes assigned to this bin (1):
- EL10Ac5g12141

Identifier: 12.4.4.5
Parent bin: Chromatin organisation > nucleosome remodeling > SWR1 chromatin remodeling complex
